Siroheme biosynthesis in Moellerella wisconsensis ATCC 35017

Class: Porphyrin-containing compound metabolism. Proteins placed by automatic annotation (unreviewed entries).

Sub-pathway: precorrin-2 from uroporphyrinogen III
Step 1 of 1: uroporphyrinogen-III C-methyltransferase (EC 2.1.1.107); precorrin-2 dehydrogenase (EC 1.3.1.76); sirohydrochlorin ferrochelatase (EC 4.99.1.4). Genes: cysG (M992_0014, A0A0N0ZAD8), cysG (M992_1305, A0A0N0ZBD1)
  uroporphyrinogen III + 2 S-adenosyl-L-methionine = precorrin-2 + 2 S-adenosyl-L-homocysteine + H(+) [RHEA:32459]
  precorrin-2 + NAD(+) = sirohydrochlorin + NADH + 2 H(+) [RHEA:15613]
  siroheme + 2 H(+) = sirohydrochlorin + Fe(2+) [RHEA:24360]
